EMBL GEMs Croceicoccus naphthovorans PQ 2: Murein Recycling
Organism: Croceicoccus naphthovorans PQ 2
27 reactions and 26 genes.
The model file names no subsystems; reactions are grouped by the subsystem or pathway that their identifiers have in BiGG, VMH, KEGG or MetaCyc, so a group may be only a fragment of its pathway.

1. L-alanyl-gamma-glutamate epimerase (ALAGLUE), EC 5.1.1.20
   L-alanine-D-glutamate <-> L-alanine-L-glutamate  (cytosol)
   Genes: WP_047821976.1

2. L-alanyl-gamma-L-glutamate peptidase (LALGP), EC 3.4.13.18
   L-alanine-L-glutamate + H2O -> L-Alanine + L-Glutamate  (cytosol)

3. Murein D,D-endopeptidase (murein4px4px4p) (periplasm) (MDDEP4pp)
   H2O + Three disacharide linked murein units (tetrapeptide crosslinked tetrapeptide (A2pm->D-ala) & tetrapeptide corsslinked tetrapeptide (A2pm->D-ala)) (middle of chain) -> Three disacharide linked murein units (tetrapeptide crosslinked tetrapeptide (A2pm->D-ala), one uncrosslinked tetrapaptide) (middle of chain)  (periplasm)

4. Murein lytic transglycosylase (murein4px4p4p) (periplasm) (MLTGY4pp)
   Three disacharide linked murein units (tetrapeptide crosslinked tetrapeptide (A2pm->D-ala), one uncrosslinked tetrapaptide) (middle of chain) -> N-Acetyl-D-glucosamine(anhydrous)N-Acetylmuramyl-tetrapeptide + Two disacharide linked murein units, tetrapeptide corsslinked tetrapeptide (A2pm->D-ala) (middle of chain)  (periplasm)
   Genes: WP_047821101.1 or WP_047823585.1 or WP_047823692.1 or WP_053058935.1 or WP_082135027.1 or WP_082135091.1

5. N-Acetyl-D-glucosamine(anhydrous)N-Acetylmuramyl-tetrapeptide amidase (periplasm) (AGM4PApp)
   N-Acetyl-D-glucosamine(anhydrous)N-Acetylmuramyl-tetrapeptide + H2O -> L-alanine-D-glutamate-meso-2,6-diaminoheptanedioate-D-alanine + N-Acetyl-D-glucosamine(anhydrous)N-Acetylmuramic acid  (periplasm)
   Genes: WP_082134836.1

6. Tetrapeptide (LalaDgluMdapDala) transport via ABC system (periplasm) (4PEPTabcpp)
   ATP [cytosol] + H2O [cytosol] + L-alanine-D-glutamate-meso-2,6-diaminoheptanedioate-D-alanine [periplasm] -> L-alanine-D-glutamate-meso-2,6-diaminoheptanedioate-D-alanine [cytosol] + ADP [cytosol] + H+ [cytosol] + Phosphate [cytosol]
   Genes: (WP_047820233.1 and WP_047820414.1 and WP_047820415.1 and WP_047820416.1 and WP_082134817.1) or (WP_047820414.1 and WP_047820415.1 and WP_047820416.1 and WP_082134817.1 and WP_082134818.1) or (WP_047820414.1 and WP_047820415.1 and WP_047820416.1 and WP_082134817.1 and WP_082134918.1)

7. Tetrapeptide L,D-carboxypeptidase (4PCP)
   L-alanine-D-glutamate-meso-2,6-diaminoheptanedioate-D-alanine + H2O -> L-alanine-D-glutamate-meso-2,6-diaminoheptanedioate + D-Alanine  (cytosol)

8. UDP-N-acetylmuramate:L-alanyl-gamma-D-glutamyl-meso-diaminopimelate ligase (UM3PL)
   L-alanine-D-glutamate-meso-2,6-diaminoheptanedioate + ATP + UDP-N-acetylmuramate -> ADP + H+ + Phosphate + UDP-N-acetylmuramoyl-L-alanyl-D-gamma-glutamyl-meso-2,6-diaminopimelate  (cytosol)

9. GlcNAc-anhMurNAc transport in via proton symport (periplasm) (AGMt2pp)
   N-Acetyl-D-glucosamine(anhydrous)N-Acetylmuramic acid [periplasm] + H+ [periplasm] -> N-Acetyl-D-glucosamine(anhydrous)N-Acetylmuramic acid [cytosol] + H+ [cytosol]
   Genes: WP_047820352.1

10. N-Acetyl-D-glucosamine(anhydrous)N-Acetylmuramyl beta -1,4-N-acetylglucosaminidase (AGMH)
   N-Acetyl-D-glucosamine(anhydrous)N-Acetylmuramic acid + H2O -> N-Acetyl-D-glucosamine + 1,6-anhydrous-N-Acetylmuramate  (cytosol)
   Genes: WP_047824134.1

11. N-acetylglucosamine kinase (ACGAMK), EC 2.7.1.59
   N-Acetyl-D-glucosamine + ATP -> N-Acetyl-D-glucosamine 6-phosphate + ADP + H+  (cytosol)

12. 1,6-anhydrous-N-Acetylmuramate kinase (ANHMK)
   1,6-anhydrous-N-Acetylmuramate + ATP + H2O -> N-acetylmuramate 6-phosphate + ADP + H+  (cytosol)

13. GlcNAc-anhMurNAc tetrapeptide transport in via proton symport (periplasm) (AGM4Pt2pp)
   N-Acetyl-D-glucosamine(anhydrous)N-Acetylmuramyl-tetrapeptide [periplasm] + H+ [periplasm] -> N-Acetyl-D-glucosamine(anhydrous)N-Acetylmuramyl-tetrapeptide [cytosol] + H+ [cytosol]
   Genes: WP_047820352.1

14. N-Acetyl-D-glucosamine(anhydrous)N-Acetylmuramyl-tetrapeptide amidase (AGM4PA)
   N-Acetyl-D-glucosamine(anhydrous)N-Acetylmuramyl-tetrapeptide + H2O -> L-alanine-D-glutamate-meso-2,6-diaminoheptanedioate-D-alanine + N-Acetyl-D-glucosamine(anhydrous)N-Acetylmuramic acid  (cytosol)
   Genes: WP_047821841.1

15. N-Acetyl-D-glucosamine(anhydrous)N-Acetylmuramyl-tetrapeptide beta -1,4-N-acetylglucosaminidase (AGM4PH)
   N-Acetyl-D-glucosamine(anhydrous)N-Acetylmuramyl-tetrapeptide + H2O -> N-Acetyl-D-glucosamine + 1,6-anhydrous-N-Acetylmuramyl-tetrapeptide  (cytosol)
   Genes: WP_047824134.1

16. Anhydrous-N-Acetylmuramyl-tetrapeptide amidase (AM4PA)
   1,6-anhydrous-N-Acetylmuramyl-tetrapeptide + H2O -> L-alanine-D-glutamate-meso-2,6-diaminoheptanedioate-D-alanine + 1,6-anhydrous-N-Acetylmuramate  (cytosol)
   Genes: WP_047821841.1

17. Murein D,D-endopeptidase (murein4px4p) (periplasm) (MDDEP1pp)
   H2O + Two disacharide linked murein units, tetrapeptide corsslinked tetrapeptide (A2pm->D-ala) (middle of chain) -> Two linked disacharide tetrapeptide murein units (uncrosslinked, middle of chain)  (periplasm)

18. Murein lytic transglycosylase (murein4p4p) (periplasm) (MLTGY1pp)
   Two linked disacharide tetrapeptide murein units (uncrosslinked, middle of chain) -> 2 N-Acetyl-D-glucosamine(anhydrous)N-Acetylmuramyl-tetrapeptide  (periplasm)
   Genes: WP_047821101.1 or WP_047823585.1 or WP_047823692.1 or WP_053058935.1 or WP_082135027.1 or WP_082135091.1

19. Murein L,D-endopeptidase (murein5px3p) (periplasm) (MLDEP2pp)
   H2O + Two disacharide linked murein units, pentapeptide corsslinked tripeptide (A2pm->A2pm) (middle of chain) -> Two linked disacharide pentapeptide and tripeptide murein units (uncrosslinked, middle of chain)  (periplasm)
   Genes: WP_047819480.1 or WP_047821054.1 or WP_047821206.1 or WP_053059181.1 or WP_082134982.1 or WP_082134983.1 or WP_082135038.1

20. Murein lytic transglycosylase (murein4p3p) (periplasm) (MLTGY2pp)
   Two linked disacharide tetrapeptide and tripeptide murein units (uncrosslinked, middle of chain) -> N-Acetyl-D-glucosamine(anhydrous)N-Acetylmuramyl-tripeptide + N-Acetyl-D-glucosamine(anhydrous)N-Acetylmuramyl-tetrapeptide  (periplasm)
   Genes: WP_047821101.1 or WP_047823585.1 or WP_047823692.1 or WP_053058935.1 or WP_082135027.1 or WP_082135091.1

21. N-Acetyl-D-glucosamine(anhydrous)N-Acetylmuramyl-tripeptide amidase (periplasm) (AGM3PApp)
   N-Acetyl-D-glucosamine(anhydrous)N-Acetylmuramyl-tripeptide + H2O -> L-alanine-D-glutamate-meso-2,6-diaminoheptanedioate + N-Acetyl-D-glucosamine(anhydrous)N-Acetylmuramic acid  (periplasm)
   Genes: WP_082134836.1

22. Tripeptide (LalaDgluMdap) transport via ABC system (periplasm) (3PEPTabcpp)
   ATP [cytosol] + H2O [cytosol] + L-alanine-D-glutamate-meso-2,6-diaminoheptanedioate [periplasm] -> L-alanine-D-glutamate-meso-2,6-diaminoheptanedioate [cytosol] + ADP [cytosol] + H+ [cytosol] + Phosphate [cytosol]
   Genes: (WP_047820233.1 and WP_047820414.1 and WP_047820415.1 and WP_047820416.1 and WP_082134817.1) or (WP_047820414.1 and WP_047820415.1 and WP_047820416.1 and WP_047821326.1 and WP_082134817.1)

23. GlcNAc-anhMurNAc tripeptide transport in via proton symport (periplasm) (AGM3Pt2pp)
   N-Acetyl-D-glucosamine(anhydrous)N-Acetylmuramyl-tripeptide [periplasm] + H+ [periplasm] -> N-Acetyl-D-glucosamine(anhydrous)N-Acetylmuramyl-tripeptide [cytosol] + H+ [cytosol]
   Genes: WP_047820352.1

24. N-Acetyl-D-glucosamine(anhydrous)N-Acetylmuramyl-tripeptide amidase (AGM3PA)
   N-Acetyl-D-glucosamine(anhydrous)N-Acetylmuramyl-tripeptide + H2O -> L-alanine-D-glutamate-meso-2,6-diaminoheptanedioate + N-Acetyl-D-glucosamine(anhydrous)N-Acetylmuramic acid  (cytosol)
   Genes: WP_047821841.1

25. N-Acetyl-D-glucosamine(anhydrous)N-Acetylmuramyl-tripeptide beta -1,4-N-acetylglucosaminidase (AGM3PH)
   N-Acetyl-D-glucosamine(anhydrous)N-Acetylmuramyl-tripeptide + H2O -> N-Acetyl-D-glucosamine + 1,6-anhydrous-N-Acetylmuramyl-tripeptide  (cytosol)
   Genes: WP_047824134.1

26. Anhydrous-N-Acetylmuramyl-tripeptide amidase (AM3PA)
   1,6-anhydrous-N-Acetylmuramyl-tripeptide + H2O -> L-alanine-D-glutamate-meso-2,6-diaminoheptanedioate + 1,6-anhydrous-N-Acetylmuramate  (cytosol)
   Genes: WP_047821841.1

27. Murein lytic transglycosylase (murein3p3p) (periplasm) (MLTGY3pp)
   Two linked disacharide tripeptide murein units (uncrosslinked, middle of chain) -> 2 N-Acetyl-D-glucosamine(anhydrous)N-Acetylmuramyl-tripeptide  (periplasm)
   Genes: WP_047821101.1 or WP_047823585.1 or WP_047823692.1 or WP_053058935.1 or WP_082135027.1 or WP_082135091.1

Genes: WP_047820233.1, WP_047820414.1, WP_047820415.1, WP_047820416.1, WP_082134817.1, WP_047821326.1, WP_082134818.1, WP_082134918.1, WP_047821841.1, WP_082134836.1, WP_047824134.1, WP_047820352.1, WP_047821976.1, WP_047819480.1, WP_047821054.1, WP_047821206.1, WP_053059181.1, WP_082134982.1, WP_082134983.1, WP_082135038.1, WP_047821101.1, WP_047823585.1, WP_047823692.1, WP_053058935.1, WP_082135027.1, WP_082135091.1